FUCDEGRA-NP in Hypericibacter adhaerens
Subsystem of Hypericibacter-adhaerens (paromita98/RECONSTRUCTION-OF-GENOME-SCALE-METABOLIC-MODEL), a genome-scale metabolic model of Hypericibacter adhaerens. It holds 8 reactions and 2 genes.

1. 1,2-Ethanediol:NAD+ oxidoreductase (rxn01305_c0), EC 1.1.1.77
   NAD + 1,2-Ethanediol ⇌ H+ + NADH + Glycolaldehyde  (cytosol)

2. Propane-1,2-diol:NAD+ oxidoreductase (rxn01615_c0), EC 1.1.1.77
   NAD + 1,2-Propanediol ⇌ H+ + NADH + L-Lactaldehyde  (cytosol)

3. (S)-Propane-1,2-diol:NAD+ oxidoreductase (rxn15317_c0), EC 1.1.1.77
   NAD + (2S)-propane-1,2-diol ⇌ H+ + NADH + L-Lactaldehyde  (cytosol)

4. (R)-Propane-1,2-diol:NAD+ oxidoreductase (rxn02209_c0), EC 1.1.1.77
   NAD + (R)-1,2-Propanediol ⇌ H+ + NADH + D-Lactaldehyde  (cytosol)

5. L-Rhamnofuranose:NAD+ 1-oxidoreductase (rxn02770_c0), EC 1.1.1.173
   NAD + L-Rhamnofuranose ⇌ H+ + NADH + L-Rhamno-1,4-lactone  (cytosol)
   Genes: NZ_CP042582_1_4354513_4353545 or NZ_CP042582_1_5476135_5476893

6. L-rhamno-1,4-lactone lactonohydrolase (rxn02675_c0), EC 3.1.1.65
   H2O + L-Rhamno-1,4-lactone ⇌ H+ + L-Rhamnonate  (cytosol)

7. L-fucose:NAD+ 1-oxidoreductase (rxn14044_c0), EC 1.1.1.173
   NAD + L-Fucose ⇌ H+ + NADH + L-Fucono-1,5-lactone  (cytosol)
   Genes: NZ_CP042582_1_4354513_4353545 or NZ_CP042582_1_5476135_5476893

8. L-fuconolactone hydrolase (rxn90010_c0), EC 3.1.1.65
   H2O + L-Fucono-1,5-lactone → H+ + L-Fuconate  (cytosol)

Genes: NZ_CP042582_1_4354513_4353545, NZ_CP042582_1_5476135_5476893